Organism: Phyllobacterium pellucidum. Proteins placed by automatic annotation (unreviewed entries).

Member: deoxyribokinase (EC 2.7.1.229). Genes: rbsK (HQ945_03290, A0A849VNA3)
  2-deoxy-D-ribose + ATP = 2-deoxy-D-ribose 5-phosphate + ADP + H(+) [RHEA:30871]

Pathway: D-ribose degradation (carbohydrate metabolism) in Phyllobacterium pellucidum.
